L-histidine biosynthesis in Colwellia chukchiensis

Class: Amino-acid biosynthesis. Proteins placed by automatic annotation (unreviewed entries).

Sub-pathway: L-histidine from 5-phospho-alpha-D-ribose 1-diphosphate
Step 1 of 9: ATP phosphoribosyltransferase (EC 2.4.2.17). Genes: hisG (SAMN05216262_10394, A0A1H7KEQ0)
  1-(5-phospho-beta-D-ribosyl)-ATP + diphosphate = 5-phospho-alpha-D-ribose 1-diphosphate + ATP [RHEA:18473]
Step 3 of 9: phosphoribosyl-AMP cyclohydrolase (EC 3.5.4.19); phosphoribosyl-ATP diphosphatase (EC 3.6.1.31). Genes: hisI (SAMN05216262_103152, A0A1H7KHY6)
  1-(5-phospho-beta-D-ribosyl)-5'-AMP + H2O = 1-(5-phospho-beta-D-ribosyl)-5-[(5-phospho-beta-D-ribosylamino)methylideneamino]imidazole-4-carboxamide [RHEA:20049]
  1-(5-phospho-beta-D-ribosyl)-ATP + H2O = 1-(5-phospho-beta-D-ribosyl)-5'-AMP + diphosphate + H(+) [RHEA:22828]
Step 4 of 9: 1-(5-phosphoribosyl)-5-[(5-phosphoribosylamino)methylideneamino]imidazole-4-carboxamide isomerase (EC 5.3.1.16). Genes: hisA (SAMN05216262_10399, A0A1H7KFA8)
  1-(5-phospho-beta-D-ribosyl)-5-[(5-phospho-beta-D-ribosylamino)methylideneamino]imidazole-4-carboxamide = 5-[(5-phospho-1-deoxy-D-ribulos-1-ylimino)methylamino]-1-(5-phospho-beta-D-ribosyl)imidazole-4-carboxamide [RHEA:15469]
Step 5 of 9: imidazole glycerol-phosphate synthase (EC 4.3.2.10). Genes: hisF (SAMN05216262_103151, A0A1H7KHV0)
  5-[(5-phospho-1-deoxy-D-ribulos-1-ylimino)methylamino]-1-(5-phospho-beta-D-ribosyl)imidazole-4-carboxamide + L-glutamine = D-erythro-1-(imidazol-4-yl)glycerol 3-phosphate + 5-amino-1-(5-phospho-beta-D-ribosyl)imidazole-4-carboxamide + L-glutamate + H(+) [RHEA:24793]
Step 5 of 9: imidazole glycerol-phosphate synthase (EC 4.3.2.10); glutaminase (EC 3.5.1.2). Genes: hisH (SAMN05216262_10398, A0A1H7KCV0)
  5-[(5-phospho-1-deoxy-D-ribulos-1-ylimino)methylamino]-1-(5-phospho-beta-D-ribosyl)imidazole-4-carboxamide + L-glutamine = D-erythro-1-(imidazol-4-yl)glycerol 3-phosphate + 5-amino-1-(5-phospho-beta-D-ribosyl)imidazole-4-carboxamide + L-glutamate + H(+) [RHEA:24793]
  L-glutamine + H2O = L-glutamate + NH4(+) [RHEA:15889]
Step 6 of 9: imidazoleglycerol-phosphate dehydratase (EC 4.2.1.19); histidinol-phosphatase (EC 3.1.3.15). Genes: hisB (SAMN05216262_10397, A0A1H7KDC4)
  D-erythro-1-(imidazol-4-yl)glycerol 3-phosphate = 3-(imidazol-4-yl)-2-oxopropyl phosphate + H2O [RHEA:11040]
  L-histidinol phosphate + H2O = L-histidinol + phosphate [RHEA:14465]
Step 7 of 9: histidinol-phosphate transaminase (EC 2.6.1.9). Genes: hisC (SAMN05216262_10396, A0A1H7KCE7)
  L-histidinol phosphate + 2-oxoglutarate = 3-(imidazol-4-yl)-2-oxopropyl phosphate + L-glutamate [RHEA:23744]
Step 9 of 9: histidinol dehydrogenase (EC 1.1.1.23). Genes: hisD (SAMN05216262_10395, A0A1H7KCC1)
  L-histidinol + 2 NAD(+) + H2O = L-histidine + 2 NADH + 3 H(+) [RHEA:20641]
